Dimethylallyl diphosphate biosynthesis in Salsuginibacillus halophilus

Class: Isoprenoid biosynthesis. Proteins placed by automatic annotation (unreviewed entries).

Sub-pathway: dimethylallyl diphosphate from (2E)-4-hydroxy-3-methylbutenyl diphosphate
Step 1 of 1: 4-hydroxy-3-methylbut-2-enyl diphosphate reductase (EC 1.17.7.4). Genes: ispH (B0H94_1079, A0A2P8HFM6)
  isopentenyl diphosphate + 2 oxidized [2Fe-2S]-[ferredoxin] + H2O = (2E)-4-hydroxy-3-methylbut-2-enyl diphosphate + 2 reduced [2Fe-2S]-[ferredoxin] + 2 H(+) [RHEA:24488]
  dimethylallyl diphosphate + 2 oxidized [2Fe-2S]-[ferredoxin] + H2O = (2E)-4-hydroxy-3-methylbut-2-enyl diphosphate + 2 reduced [2Fe-2S]-[ferredoxin] + 2 H(+) [RHEA:24825]
